# Lysosome - Hyalella azteca
KEGG pathway hazt04142
Organism: Hyalella azteca (Eukaryotes > Animals > other Arthropods > Crustaceans)
Genes are placed on KEGG's reference pathway by orthology. The organism may not use every step.
Class: Cellular Processes > Transport and catabolism

Genes
- Vha100-1 (108679720): V-type proton ATPase 116 kDa subunit a 1 isoform X1 [K02154]
- 108682810: V-type proton ATPase 116 kDa subunit a 1 [K02154]
- VhaAC39-1 (108674885): V-type proton ATPase subunit d 1 [K02146]
- VhaSFD (108682324): V-type proton ATPase subunit H isoform X1 [K02144]
- VhaAC45 (108666066): V-type proton ATPase subunit S1 [K03662]
- 108678078: V-type proton ATPase 16 kDa proteolipid subunit c [K02155]
- VhaPPA1-1 (108683058): V-type proton ATPase 21 kDa proteolipid subunit c'' [K03661]
- Rbcn-3A (108673863): dmX-like protein 2 isoform X1 [K24155]
- Rbcn-3B (108679223): WD repeat-containing protein 7 [K24738]
- 108665481: lysosomal protective protein [K13289; EC 3.4.16.5]
- 108680621: lysosomal protective protein [K13289; EC 3.4.16.5]
- 108682879: lysosomal protective protein [K13289; EC 3.4.16.5]
- 108668260: cathepsin
- 108668261: cathepsin B-like [K01363; EC 3.4.22.1]
- CtsB (108673649): cathepsin B-like [K01363; EC 3.4.22.1]
- 108677150: cathepsin
- 108680231: uncharacterized protein LOC108680231 [K01363; EC 3.4.22.1]
- 108680239: uncharacterized protein LOC108680239 [K01363; EC 3.4.22.1]
- 108669401: dipeptidyl peptidase 1 [K01275; EC 3.4.14.1]
